AGORA2 Rothia aeria F0474: Beta-alanine metabolism
Organism: Rothia aeria F0474
3 reactions and 3 genes.

- 4-Aminobutanal + Water + Nicotinamide adenine dinucleotide => 4-Aminobutanoate + 2 proton + Nicotinamide adenine dinucleotide - reduced in the cytosol. Aminobutyraldehyde Dehydrogenase (EC 1.2.1.-, 1.2.1.19, 1.2.1.3), encoded by g.24422.CDS.990 or g.24422.CDS.20 or g.24422.CDS.945. Rhea 19108; KEGG R02549; MetaNetX MNXR95191.
- 4-Aminobutanal + Water + Nicotinamide adenine dinucleotide phosphate <=> 4-Aminobutanoate + 2 proton + Nicotinamide adenine dinucleotide phosphate - reduced in the cytosol. 4-Aminobutyraldehyde:nad[c]+ oxidoreductase (EC 1.2.1.3), encoded by g.24422.CDS.990. MetaNetX MNXR14923.
- beta-Aminopropion aldehyde + Water + Nicotinamide adenine dinucleotide => beta-alanine + 2 proton + Nicotinamide adenine dinucleotide - reduced in the cytosol. Beta-Aminopropion Aldehyde:NAD+ Oxidoreductase, encoded by g.24422.CDS.990. MetaNetX MNXR95891.